A KEGG organism pathway
Organism: Staphylococcus lugdunensis HKU09-01 (Prokaryotes > Bacteria > Bacilli > Staphylococcus)
Genes are placed on KEGG's reference pathway by orthology. The organism may not use every step.

[Reactions]
- D-Fructose 6-phosphate <=> D-Mannose 6-phosphate. D-Mannose 6-phosphate <=> D-Fructose 6-phosphate (R00772, EC 5.3.1.8). Catalysed by mannose-6-phosphate isomerase: SLGD_00239, SLGD_00872.
- D-Fructose => D-Fructose 6-phosphate. ATP + D-Fructose <=> ADP + D-Fructose 6-phosphate (R00760, EC 2.7.1.4). Catalysed by fructokinase: SLGD_00982.
- D-Fructose 6-phosphate => D-Fructose 1,6-bisphosphate. ATP + D-Fructose 6-phosphate <=> ADP + D-Fructose 1,6-bisphosphate (R00756, EC 2.7.1.11). Catalysed by 6-phosphofructokinase 1: SLGD_01231.
- D-Fructose 1,6-bisphosphate => D-Fructose 6-phosphate. D-Fructose 1,6-bisphosphate + H2O <=> D-Fructose 6-phosphate + Orthophosphate (R00762, EC 3.1.3.11). Catalysed by fructose-1,6-bisphosphatase III: SLGD_00492.
- D-Fructose 1,6-bisphosphate <=> D-Glyceraldehyde 3-phosphate. D-Fructose 1,6-bisphosphate <=> Glycerone phosphate + D-Glyceraldehyde 3-phosphate (R01068, EC 4.1.2.13). Catalysed by fructose-bisphosphate aldolase, class I: SLGD_00388; fructose-bisphosphate aldolase, class II: SLGD_00899.
- D-Glyceraldehyde 3-phosphate <=> Glycerone phosphate (R01015, EC 5.3.1.1). Catalysed by triosephosphate isomerase (TIM): SLGD_02052.
- D-Fructose 1-phosphate <=> Glycerone phosphate + D-Glyceraldehyde (R02568, EC 4.1.2.13). Catalysed by fructose-bisphosphate aldolase, class I: SLGD_00388; fructose-bisphosphate aldolase, class II: SLGD_00899.
- D-Fructose 1-phosphate => D-Fructose 1,6-bisphosphate. ATP + D-Fructose 1-phosphate <=> ADP + D-Fructose 1,6-bisphosphate (R13203, EC 2.7.1.56). Catalysed by 1-phosphofructokinase: SLGD_02130.
- D-Fructose => D-Fructose 1-phosphate. Protein N(pi)-phospho-L-histidine + D-Fructose <=> Protein histidine + D-Fructose 1-phosphate (R03232, EC 2.7.1.202). Catalysed by fructose PTS system EIIA component: SLGD_02129, SLGD_00238.
- D-Mannose => D-Mannose 6-phosphate. Protein N(pi)-phospho-L-histidine + D-Mannose <=> Protein histidine + D-Mannose 6-phosphate (R02630, EC 2.7.1.191). Catalysed by mannose PTS system EIIA component: SLGD_00055; mannose PTS system EIIC component: SLGD_00053; mannose PTS system EIID component: SLGD_00054; mannose PTS system EIIBCA component: SLGD_00238.
- D-Sorbitol <=> D-Fructose. D-Sorbitol + NAD+ <=> D-Fructose + NADH + H+ (R00875, EC 1.1.1.14). Catalysed by L-iditol 2-dehydrogenase: SLGD_02536.

Name of this pathway: Fructose and mannose metabolism - Staphylococcus lugdunensis HKU09-01
KEGG pathway slg00051
Class: Metabolism > Carbohydrate metabolism
